Pathway: Alanine, aspartate and glutamate metabolism - Actomonas lomoniglobus
KEGG pathway slom00250
Organism: Actomonas lomoniglobus (Prokaryotes > Bacteria > Verrucomicrobiota > Actomonas)
Genes are placed on KEGG's reference pathway by orthology. The organism may not use every step.
Class: Metabolism > Amino acid metabolism

## Reactions
L-Glutamate <=> Ammonia + 2-Oxoglutarate. L-Glutamate + NAD+ + H2O <=> 2-Oxoglutarate + Ammonia + NADH + H+ (R00243, EC 1.4.1.3). Catalysed by glutamate dehydrogenase (NAD(P)+): PXH66_11430.
L-Glutamate <=> Ammonia + 2-Oxoglutarate. L-Glutamate + NADP+ + H2O <=> 2-Oxoglutarate + Ammonia + NADPH + H+ (R00248, EC 1.4.1.3). Catalysed by glutamate dehydrogenase (NAD(P)+): PXH66_11430.
L-Glutamate => L-Glutamine. ATP + L-Glutamate + Ammonia <=> ADP + Orthophosphate + L-Glutamine (R00253, EC 6.3.1.2). Catalysed by glutamine synthetase: PXH66_03615.
L-Glutamine => Ammonia + L-Glutamate. L-Glutamine + H2O <=> L-Glutamate + Ammonia (R00256, EC 3.5.1.2, 6.3.5.5). Catalysed by glutaminase: PXH66_21170; carbamoyl-phosphate synthase large subunit: carB (PXH66_16255); carbamoyl-phosphate synthase small subunit: carA (PXH66_06015).
L-Glutamine => Carbamoyl phosphate. 2 ATP + L-Glutamine + HCO3- + H2O <=> 2 ADP + Orthophosphate + L-Glutamate + Carbamoyl phosphate (R00575, EC 6.3.5.5). Catalysed by carbamoyl-phosphate synthase large subunit: carB; carbamoyl-phosphate synthase small subunit: carA.
L-Glutamine => D-Glucosamine 6-phosphate. L-Glutamine + D-Fructose 6-phosphate <=> L-Glutamate + D-Glucosamine 6-phosphate (R00768, EC 2.6.1.16). Catalysed by glutamine---fructose-6-phosphate transaminase (isomerizing): glmS (PXH66_07360).
L-Glutamine => 5-Phosphoribosylamine. 5-Phosphoribosylamine + Diphosphate + L-Glutamate <=> L-Glutamine + 5-Phospho-alpha-D-ribose 1-diphosphate + H2O (R01072, EC 2.4.2.14). Catalysed by amidophosphoribosyltransferase: PXH66_14030.
(S)-1-Pyrroline-5-carboxylate <=> L-Glutamate. (S)-1-Pyrroline-5-carboxylate + NAD+ + 2 H2O <=> L-Glutamate + NADH + H+ (R00707, EC 1.2.1.88). Catalysed by RHH-type transcriptional regulator, proline utilization regulon repressor / proline dehydrogenase / delta 1-pyrroline-5-carboxylate dehydrogenase: pruA (PXH66_16450).
(S)-1-Pyrroline-5-carboxylate <=> L-Glutamate. (S)-1-Pyrroline-5-carboxylate + NADP+ + 2 H2O <=> L-Glutamate + NADPH + H+ (R00708, EC 1.2.1.88). Catalysed by RHH-type transcriptional regulator, proline utilization regulon repressor / proline dehydrogenase / delta 1-pyrroline-5-carboxylate dehydrogenase: pruA.
Pyruvate => L-Alanine. L-Alanine + NAD+ + H2O <=> Pyruvate + Ammonia + NADH + H+ (R00396, EC 1.4.1.1). Catalysed by alanine dehydrogenase: ald (PXH66_12955).
L-Aspartate <=> Oxaloacetate. L-Aspartate + 2-Oxoglutarate <=> Oxaloacetate + L-Glutamate (R00355, EC 2.6.1.1). Catalysed by aspartate aminotransferase: PXH66_06230.
L-Aspartate => Oxaloacetate. L-Aspartate + H2O + Oxygen <=> Oxaloacetate + Ammonia + Hydrogen peroxide (R00357, EC 1.4.3.16). Catalysed by L-aspartate oxidase: nadB (PXH66_17540).
L-Asparagine => L-Aspartate. L-Asparagine + H2O <=> L-Aspartate + Ammonia (R00485, EC 3.5.1.1). Catalysed by L-asparaginase: PXH66_00010.
L-Aspartate <=> L-Asparagine. ATP + L-Aspartate + L-Glutamine + H2O <=> AMP + Diphosphate + L-Asparagine + L-Glutamate (R00578, EC 6.3.5.4). Catalysed by asparagine synthase (glutamine-hydrolysing): asnB (PXH66_04835), asnB (PXH66_10725).
L-Aspartate => N6-(1,2-Dicarboxyethyl)-AMP. GTP + IMP + L-Aspartate <=> GDP + Orthophosphate + N6-(1,2-Dicarboxyethyl)-AMP (R01135, EC 6.3.4.4). Catalysed by adenylosuccinate synthase: PXH66_05635.
N6-(1,2-Dicarboxyethyl)-AMP => Fumarate. N6-(1,2-Dicarboxyethyl)-AMP <=> Fumarate + AMP (R01083, EC 4.3.2.2). Catalysed by adenylosuccinate lyase: purB (PXH66_21230).
L-Aspartate => N-Carbamoyl-L-aspartate. Carbamoyl phosphate + L-Aspartate <=> Orthophosphate + N-Carbamoyl-L-aspartate (R01397, EC 2.1.3.2). Catalysed by aspartate carbamoyltransferase catalytic subunit: PXH66_04435, PXH66_04830.
L-Aspartate => N-(L-Arginino)succinate. ATP + L-Citrulline + L-Aspartate <=> AMP + Diphosphate + N-(L-Arginino)succinate (R01954, EC 6.3.4.5). Catalysed by argininosuccinate synthase: PXH66_16325.
N-(L-Arginino)succinate => Fumarate. N-(L-Arginino)succinate <=> Fumarate + L-Arginine (R01086, EC 4.3.2.1). Catalysed by argininosuccinate lyase: argH (PXH66_11915).
